Organism: Sporomusa ovata. Proteins placed by automatic annotation (unreviewed entries).

Other members. Genes: lspA (SpAn4DRAFT_1058, A0A0U1L4I4)

Pathway: lipoprotein biosynthesis (signal peptide cleavage) (protein modification) in Sporomusa ovata.
